Pathway: Cyanoamino acid metabolism - Aerococcus tenax
KEGG pathway atj00460
Organism: Aerococcus tenax (Prokaryotes > Bacteria > Bacilli > Aerococcus)
Genes are placed on KEGG's reference pathway by orthology. The organism may not use every step.
Class: Metabolism > Metabolism of other amino acids

Reactions:
* L-Asparagine => L-Aspartate. L-Asparagine + H2O <=> L-Aspartate + Ammonia (R00485, EC 3.5.1.1). Catalysed by L-asparaginase: DBT50_0000060.
* Glycine <=> L-Serine. 5,10-Methylenetetrahydrofolate + Glycine + H2O <=> Tetrahydrofolate + L-Serine (R00945, EC 2.1.2.1). Catalysed by glycine hydroxymethyltransferase: glyA (DBT50_003060).
